Biosynthesis of unsaturated fatty acids - eko
KEGG pathway eko01040
Organism: eko
Projected from a reference pathway through KEGG orthologs, so not all of it need apply to this organism.
Class: Metabolism > Lipid metabolism

## Reactions
Palmitoyl-CoA => Hexadecanoic acid. Palmitoyl-CoA + H2O <=> CoA + Hexadecanoic acid (R01274, EC 3.1.2.2, 3.1.2.20, 3.1.2.-). Catalysed by acyl-CoA thioesterase I: EKO11_3352; acyl-CoA thioesterase II: EKO11_3394; acyl-CoA thioesterase: EKO11_2598.
